L-serine biosynthesis in Turneriella parva DSM 21527

Class: Amino-acid biosynthesis. Proteins placed by automatic annotation (unreviewed entries).

Sub-pathway: L-serine from 3-phospho-D-glycerate
Step 1 of 3: phosphoglycerate dehydrogenase (EC 1.1.1.95); 2-oxoglutarate reductase (EC 1.1.1.399). Genes: Turpa_2630 (I4B7L3)
  (2R)-3-phosphoglycerate + NAD(+) = 3-phosphooxypyruvate + NADH + H(+) [RHEA:12641]
  (R)-2-hydroxyglutarate + NAD(+) = 2-oxoglutarate + NADH + H(+) [RHEA:49612]
Step 2 of 3: phosphoserine transaminase (EC 2.6.1.52). Genes: serC (Turpa_2065, I4B604)
  O-phospho-L-serine + 2-oxoglutarate = 3-phosphooxypyruvate + L-glutamate [RHEA:14329]
  4-(phosphooxy)-L-threonine + 2-oxoglutarate = (R)-3-hydroxy-2-oxo-4-phosphooxybutanoate + L-glutamate [RHEA:16573]
Step 3 of 3: phosphoserine phosphatase (EC 3.1.3.3). Genes: Turpa_3082 (I4B8W4)
  O-phospho-L-serine + H2O = L-serine + phosphate [RHEA:21208]
  O-phospho-D-serine + H2O = D-serine + phosphate [RHEA:24873]
